Organism: Commensalibacter melissae. Proteins placed by automatic annotation (unreviewed entries).

Sub-pathway: IMP from 5-formamido-1-(5-phospho-D-ribosyl)imidazole-4-carboxamide
Step 1 of 1: IMP cyclohydrolase (EC 3.5.4.10); phosphoribosylaminoimidazolecarboxamide formyltransferase (EC 2.1.2.3). Genes: purH (DK869_06430, A0A318MW48)
  IMP + H2O = 5-formamido-1-(5-phospho-D-ribosyl)imidazole-4-carboxamide [RHEA:18445]
  (6R)-10-formyltetrahydrofolate + 5-amino-1-(5-phospho-beta-D-ribosyl)imidazole-4-carboxamide = 5-formamido-1-(5-phospho-D-ribosyl)imidazole-4-carboxamide + (6S)-5,6,7,8-tetrahydrofolate [RHEA:22192]

Sub-pathway: N(1)-(5-phospho-D-ribosyl)glycinamide from 5-phospho-alpha-D-ribose 1-diphosphate
Step 1 of 2: amidophosphoribosyltransferase (EC 2.4.2.14). Genes: purF (DK869_03740, A0A318MWK5)
  5-phospho-beta-D-ribosylamine + L-glutamate + diphosphate = 5-phospho-alpha-D-ribose 1-diphosphate + L-glutamine + H2O [RHEA:14905]
Step 2 of 2: phosphoribosylamine--glycine ligase (EC 6.3.4.13). Genes: purD (DK869_05925, A0A318MXX5)
  5-phospho-beta-D-ribosylamine + glycine + ATP = N(1)-(5-phospho-beta-D-ribosyl)glycinamide + ADP + phosphate + H(+) [RHEA:17453]

Sub-pathway: N(2)-formyl-N(1)-(5-phospho-D-ribosyl)glycinamide from N(1)-(5-phospho-D-ribosyl)glycinamide (10-formyl THF route)
Step 1 of 1: phosphoribosylglycinamide formyltransferase 1 (EC 2.1.2.2). Genes: purN (DK869_01185, A0A318MXY6)
  N(1)-(5-phospho-beta-D-ribosyl)glycinamide + (6R)-10-formyltetrahydrofolate = N(2)-formyl-N(1)-(5-phospho-beta-D-ribosyl)glycinamide + (6S)-5,6,7,8-tetrahydrofolate + H(+) [RHEA:15053]

Sub-pathway: 5-amino-1-(5-phospho-D-ribosyl)imidazole from N(2)-formyl-N(1)-(5-phospho-D-ribosyl)glycinamide
Step 1 of 2: phosphoribosylformylglycinamidine synthase (EC 6.3.5.3). Genes: purS (DK869_00310, A0A318MY33), purL (DK869_00295, A0A318ND70)
  N(2)-formyl-N(1)-(5-phospho-beta-D-ribosyl)glycinamide + L-glutamine + ATP + H2O = 2-formamido-N(1)-(5-O-phospho-beta-D-ribosyl)acetamidine + L-glutamate + ADP + phosphate + H(+) [RHEA:17129]
Step 1 of 2: phosphoribosylformylglycinamidine synthase (EC 6.3.5.3); glutaminase (EC 3.5.1.2). Genes: purQ (DK869_00300, A0A318MZP5)
  N(2)-formyl-N(1)-(5-phospho-beta-D-ribosyl)glycinamide + L-glutamine + ATP + H2O = 2-formamido-N(1)-(5-O-phospho-beta-D-ribosyl)acetamidine + L-glutamate + ADP + phosphate + H(+) [RHEA:17129]
  L-glutamine + H2O = L-glutamate + NH4(+) [RHEA:15889]
Step 2 of 2: phosphoribosylformylglycinamidine cyclo-ligase (EC 6.3.3.1). Genes: purM (DK869_01180, A0A318N7B8)
  2-formamido-N(1)-(5-O-phospho-beta-D-ribosyl)acetamidine + ATP = 5-amino-1-(5-phospho-beta-D-ribosyl)imidazole + ADP + phosphate + H(+) [RHEA:23032]

Sub-pathway: 5-amino-1-(5-phospho-D-ribosyl)imidazole-4-carboxylate from 5-amino-1-(5-phospho-D-ribosyl)imidazole (N5-CAIR route)
Step 1 of 2: 5-(carboxyamino)imidazole ribonucleotide synthase (EC 6.3.4.18). Genes: purK (DK869_00895, A0A318MYE1)
  5-amino-1-(5-phospho-beta-D-ribosyl)imidazole + hydrogencarbonate + ATP = 5-carboxyamino-1-(5-phospho-D-ribosyl)imidazole + ADP + phosphate + 2 H(+) [RHEA:19317]
Step 2 of 2: 5-(carboxyamino)imidazole ribonucleotide mutase (EC 5.4.99.18). Genes: purE (DK869_00890, A0A318MY56)
  5-carboxyamino-1-(5-phospho-D-ribosyl)imidazole + H(+) = 5-amino-1-(5-phospho-D-ribosyl)imidazole-4-carboxylate [RHEA:13193]

Sub-pathway: 5-amino-1-(5-phospho-D-ribosyl)imidazole-4-carboxamide from 5-amino-1-(5-phospho-D-ribosyl)imidazole-4-carboxylate
Step 1 of 2: phosphoribosylaminoimidazolesuccinocarboxamide synthase (EC 6.3.2.6). Genes: purC (DK869_00315, A0A318MXR1)
  5-amino-1-(5-phospho-D-ribosyl)imidazole-4-carboxylate + L-aspartate + ATP = (2S)-2-[5-amino-1-(5-phospho-beta-D-ribosyl)imidazole-4-carboxamido]succinate + ADP + phosphate + 2 H(+) [RHEA:22628]
Step 2 of 2: adenylosuccinate lyase (EC 4.3.2.2). Genes: DK869_00320 (A0A318N1U3)
  N(6)-(1,2-dicarboxyethyl)-AMP = fumarate + AMP [RHEA:16853]
  (2S)-2-[5-amino-1-(5-phospho-beta-D-ribosyl)imidazole-4-carboxamido]succinate = 5-amino-1-(5-phospho-beta-D-ribosyl)imidazole-4-carboxamide + fumarate [RHEA:23920]

Sub-pathway: formate from 10-formyl-5,6,7,8-tetrahydrofolate
Step 1 of 1: formyltetrahydrofolate deformylase (EC 3.5.1.10). Genes: purU (DK869_05140, A0A318MX99)
  (6R)-10-formyltetrahydrofolate + H2O = (6S)-5,6,7,8-tetrahydrofolate + formate + H(+) [RHEA:19833]

Pathway: IMP biosynthesis via de novo pathway (purine metabolism) in Commensalibacter melissae.
